Cornified envelope formation - Colletes gigas
KEGG pathway cgig04382
Organism: Colletes gigas (Eukaryotes > Animals > Insects > Hymenoptera)
The steps and any description are KEGG's general ones. This genome's genes are matched to them by orthology.
Class: Organismal Systems > Development and regeneration

Genes:
lace (122397024): serine palmitoyltransferase 2 isoform X1 [K00654; EC 2.3.1.50]
Spt-I (122401685): serine palmitoyltransferase 1 [K00654; EC 2.3.1.50]
GlcT (122397439): ceramide glucosyltransferase [K00720; EC 2.4.1.80]
122401454: lysosomal acid glucosylceramidase-like isoform X1 [K01201; EC 3.2.1.45]
122401455: lysosomal acid glucosylceramidase-like [K01201; EC 3.2.1.45]
122401456: lysosomal acid glucosylceramidase-like [K01201; EC 3.2.1.45]
122401468: lysosomal acid glucosylceramidase-like [K01201; EC 3.2.1.45]
122401469: lysosomal acid glucosylceramidase-like [K01201; EC 3.2.1.45]
122396695: furin-like protease 1, isoforms 1/1-X/2 [K01349; EC 3.4.21.75]
122396095: bleomycin hydrolase isoform X1 [K01372; EC 3.4.22.40]
122396176: bleomycin hydrolase-like isoform X1 [K01372; EC 3.4.22.40]
Pp2A-29B (122403816): serine/threonine-protein phosphatase 2A regulatory subunit A [K03456]
tws (122394863): serine/threonine-protein phosphatase 2A regulatory subunit B [K04354]
mts (122404440): serine/threonine-protein phosphatase 2A catalytic subunit alpha isoform [K04382; EC 3.1.3.16]
Kdsr (122400441): 3-ketodihydrosphingosine reductase isoform X1 [K04708; EC 1.1.1.102]
Tg (122399047): annulin isoform X1 [K05619; EC 2.3.2.13]
122402867: hemocyte protein-glutamine gamma-glutamyltransferase-like [K05619; EC 2.3.2.13]
ldd (122397998): ATP-binding cassette, subfamily A (ABC1), member 12 [K05646]
pyd (122399243): tight junction protein 1 [K05701]
122395901: collagen alpha-5(IV) chain-like [K06237]
122396414: mucin-5AC-like [K06237]
Col4a1 (122400414): collagen alpha-1(IV) chain [K06237]
122400415: collagen alpha-5(IV) chain [K06237]
LanA (122395123): laminin, alpha 3/5 [K06240]
122401429: elongation of very long chain fatty acids protein 4-like isoform X1 [K10249; EC 2.3.1.199]
shot (122396506): dystonin [K10382]
122403761: uncharacterized protein LOC122403761 [K11583]
122396098: serine/threonine-protein phosphatase 2A 56 kDa regulatory subunit gamma isoform-like isoform X1 [K11584]
122405426: kazrin [K28344]
